Methane metabolism - Mycobacterium tuberculosis H37Rv
KEGG pathway mtu00680
Organism: Mycobacterium tuberculosis H37Rv (Prokaryotes > Bacteria > Actinomycetota > Mycobacterium)
Projected from a reference pathway through KEGG orthologs, so not all of it need apply to this organism.
Class: Metabolism > Energy metabolism

Methane is metabolized principally by methanotrophs and methanogens in the global carbon cycle. Methanotrophs consume methane as the only source of carbon, while methanogens produce methane as a metabolic byproduct. Methylotrophs, which are microorganisms that can obtain energy for growth by oxidizing one-carbon compounds, such as methanol and methane, are situated between methanotrophs and methanogens. Methanogens can obtain energy for growth by converting a limited number of substrates to methane under anaerobic conditions. Three types of methanogenic pathways are known: CO2 to methane, methanol to methane, and acetate to methane. Methanogens use 2-mercaptoethanesulfonate (CoM; coenzyme M) as the terminal methyl carrier in methanogenesis and have four enzymes for CoM biosynthesis. Coenzyme B-Coenzyme M heterodisulfide reductase (Hdr), requiring for the final reaction steps of methanogenic pathway, is divided into two types: cytoplasmic HdrABC in most methanogens and membrane-bound HdrED in Methanosarcina species. In methanotrophs and methyltrophs methane is oxidized to form formaldehyde, which is at the diverging point for further oxidation to CO2 for energy source and assimilation for biosynthesis. There are three pathways that convert formaldehyde to C2 or C3 compounds: serine pathway, ribulose monophosphate pathway, and xylulose monophosphate pathway. The first two pathways are found in prokaryotes and the third is found in yeast. As a special case of methylotrophs, various amines can be used as carbon sources in trimethylamine metabolism.

[Serine biosynthesis, glycerate-3P => serine (module M00020, complete in this genome)]
(1) 3-Phospho-D-glycerate => 3-Phosphonooxypyruvate. 3-Phospho-D-glycerate + NAD+ <=> 3-Phosphonooxypyruvate + NADH + H+ (R01513, EC 1.1.1.95). Catalysed by D-3-phosphoglycerate dehydrogenase / 2-oxoglutarate reductase: serA2 (Rv0728c), serA1 (Rv2996c).
(2) 3-Phosphonooxypyruvate => O-Phospho-L-serine. O-Phospho-L-serine + 2-Oxoglutarate <=> 3-Phosphonooxypyruvate + L-Glutamate (R04173, EC 2.6.1.52). Catalysed by phosphoserine aminotransferase: serC (Rv0884c).
(3) O-Phospho-L-serine => L-Serine. O-Phospho-L-serine + H2O <=> L-Serine + Orthophosphate (R00582, EC 3.1.3.3). Catalysed by phosphoserine phosphatase: serB2 (Rv3042c).

[F420 biosynthesis, archaea (module M00378, partly present)]
(1) 5-Amino-6-(1-D-ribitylamino)uracil => 5-Amino-5-(4-hydroxybenzyl)-6-(D-ribitylimino)-5,6-dihydrouracil. 5-Amino-6-(1-D-ribitylamino)uracil + L-Tyrosine + S-Adenosyl-L-methionine <=> 5-Amino-5-(4-hydroxybenzyl)-6-(D-ribitylimino)-5,6-dihydrouracil + Iminoglycine + L-Methionine + 5'-Deoxyadenosine (R12161, EC 2.5.1.147). Catalysed by FO synthase: fbiC (Rv1173).
(2) 5-Amino-5-(4-hydroxybenzyl)-6-(D-ribitylimino)-5,6-dihydrouracil => 7,8-Didemethyl-8-hydroxy-5-deazariboflavin. 5-Amino-5-(4-hydroxybenzyl)-6-(D-ribitylimino)-5,6-dihydrouracil + S-Adenosyl-L-methionine <=> 7,8-Didemethyl-8-hydroxy-5-deazariboflavin + Ammonia + L-Methionine + 5'-Deoxyadenosine (R12162, EC 4.3.1.32). Catalysed by FO synthase: fbiC.
(3) New starting compound: (2S)-2-Phospholactate => (2S)-Lactyl-2-diphospho-5'-guanosine. (2S)-2-Phospholactate + GTP <=> (2S)-Lactyl-2-diphospho-5'-guanosine + Diphosphate (R09397, EC 2.7.7.68). Catalysed by 2-phospho-L-lactate/phosphoenolpyruvate guanylyltransferase: Rv2983.
(4) (2S)-Lactyl-2-diphospho-5'-guanosine + 7,8-Didemethyl-8-hydroxy-5-deazariboflavin => Coenzyme F420-0. 7,8-Didemethyl-8-hydroxy-5-deazariboflavin + (2S)-Lactyl-2-diphospho-5'-guanosine <=> Coenzyme F420-0 + GMP (R09398, EC 2.7.8.28). Catalysed by LPPG:FO 2-phospho-L-lactate transferase: fbiA (Rv3261).
(5) Coenzyme F420-0 => Coenzyme F420-1. Coenzyme F420-0 + GTP + L-Glutamate <=> Coenzyme F420-1 + GDP + Orthophosphate (R09399, EC 6.3.2.31). Catalysed by dehydro coenzyme F420 reductase / coenzyme F420-0:L-glutamate ligase / coenzyme F420-1:gamma-L-glutamate ligase: fbiB (Rv3262).
(6) Coenzyme F420-1 => Coenzyme F420. Coenzyme F420-1 + GTP + L-Glutamate <=> Coenzyme F420 + GDP + Orthophosphate (R09400, EC 6.3.2.34). Catalysed by dehydro coenzyme F420 reductase / coenzyme F420-0:L-glutamate ligase / coenzyme F420-1:gamma-L-glutamate ligase: fbiB.

[Formaldehyde assimilation, ribulose monophosphate pathway (module M00345, partly present)]
(1) D-Ribulose 5-phosphate + Formaldehyde => D-arabino-Hex-3-ulose 6-phosphate. Reaction R05338. No gene is listed for this step.
(2) D-arabino-Hex-3-ulose 6-phosphate => D-Fructose 6-phosphate. Reaction R05339. No gene is listed for this step.
(3) D-Fructose 6-phosphate => D-Fructose 1,6-bisphosphate. ATP + D-Fructose 6-phosphate <=> ADP + D-Fructose 1,6-bisphosphate (R00756, EC 2.7.1.11). Catalysed by 6-phosphofructokinase 2: pfkB (Rv2029c); ATP-dependent phosphofructokinase / diphosphate-dependent phosphofructokinase: pfkA (Rv3010c).
(4) D-Fructose 1,6-bisphosphate <=> D-Glyceraldehyde 3-phosphate. D-Fructose 1,6-bisphosphate <=> Glycerone phosphate + D-Glyceraldehyde 3-phosphate (R01068, EC 4.1.2.13). Catalysed by fructose-bisphosphate aldolase, class II: fba (Rv0363c).

[Further reactions]
* Glycine => L-Serine. 5,10-Methylenetetrahydrofolate + Glycine + H2O <=> Tetrahydrofolate + L-Serine (R00945, EC 2.1.2.1). Catalysed by glycine hydroxymethyltransferase: glyA2 (Rv0070c), glyA1 (Rv1093).
* 2-Phospho-D-glycerate <=> Phosphoenolpyruvate. 2-Phospho-D-glycerate <=> Phosphoenolpyruvate + H2O (R00658, EC 4.2.1.11). Catalysed by enolase 1/2/3: eno (Rv1023).
* Oxaloacetate => (S)-Malate. (S)-Malate + NAD+ <=> Oxaloacetate + NADH + H+ (R00342, EC 1.1.1.37). Catalysed by malate dehydrogenase: mdh (Rv1240).
* Acetate <=> Acetyl phosphate. ATP + Acetate <=> ADP + Acetyl phosphate (R00315, EC 2.7.2.1). Catalysed by acetate kinase: ackA (Rv0409).
* Acetyl phosphate <=> Acetyl-CoA. Acetyl-CoA + Orthophosphate <=> CoA + Acetyl phosphate (R00230, EC 2.3.1.8). Catalysed by phosphate acetyltransferase: pta (Rv0408).
* Acetate <=> Acetyl-CoA. ATP + Acetate + CoA <=> AMP + Diphosphate + Acetyl-CoA (R00235, EC 6.2.1.1). Catalysed by acetyl-CoA synthetase: acs (Rv3667).
* (2R)-3-Sulfolactate => 3-Sulfopyruvate. (2R)-3-Sulfolactate + NAD+ <=> 3-Sulfopyruvate + NADH + H+ (R07136, EC 1.1.1.37). Catalysed by malate dehydrogenase: mdh.
* D-Fructose 1,6-bisphosphate => D-Fructose 6-phosphate. D-Fructose 1,6-bisphosphate + H2O <=> D-Fructose 6-phosphate + Orthophosphate (R00762, EC 3.1.3.11). Catalysed by fructose-1,6-bisphosphatase II: glpX (Rv1099c).
* L-Serine => 5,10-Methylenetetrahydromethanopterin. L-Serine + 5,6,7,8-Tetrahydromethanopterin <=> 5,10-Methylenetetrahydromethanopterin + Glycine + H2O (R09099, EC 2.1.2.1). Catalysed by glycine hydroxymethyltransferase: glyA2, glyA1.
* 2-Phospho-D-glycerate <=> 3-Phospho-D-glycerate (R01518, EC 5.4.2.11). Catalysed by 2,3-bisphosphoglycerate-dependent phosphoglycerate mutase: gpm1 (Rv0489).
* Phosphoenolpyruvate => Enolpyruvoyl-2-diphospho-5'-guanosine. Phosphoenolpyruvate + GTP <=> Enolpyruvoyl-2-diphospho-5'-guanosine + Diphosphate (R12646, EC 2.7.7.105). Catalysed by 2-phospho-L-lactate/phosphoenolpyruvate guanylyltransferase: Rv2983.
* Enolpyruvoyl-2-diphospho-5'-guanosine + 7,8-Didemethyl-8-hydroxy-5-deazariboflavin => Dehydro coenzyme F420-0. Enolpyruvoyl-2-diphospho-5'-guanosine + 7,8-Didemethyl-8-hydroxy-5-deazariboflavin <=> GMP + Dehydro coenzyme F420-0 (R12648, EC 2.7.8.28). Catalysed by LPPG:FO 2-phospho-L-lactate transferase: fbiA.
* Dehydro coenzyme F420-0 => Coenzyme F420-0. Coenzyme F420-0 + FMN <=> Dehydro coenzyme F420-0 + Reduced FMN (R12720, EC 1.3.8.17). Catalysed by dehydro coenzyme F420 reductase / coenzyme F420-0:L-glutamate ligase / coenzyme F420-1:gamma-L-glutamate ligase: fbiB.
* S-(Hydroxymethyl)glutathione => S-Formylglutathione. S-(Hydroxymethyl)glutathione + NAD+ <=> S-Formylglutathione + NADH + H+ (R06983, EC 1.1.1.284). Catalysed by S-(hydroxymethyl)glutathione dehydrogenase / alcohol dehydrogenase: adhB (Rv0761c).

[Compounds on the reference map, across all species]
CO2; Pyruvate; Acetyl-CoA; Acetate; Oxaloacetate; Glycine; Glyoxylate; Formate; L-Serine; Formaldehyde; Phosphoenolpyruvate; L-Tyrosine; D-Fructose 6-phosphate; Tetrahydrofolate; Glycerone phosphate; D-Glyceraldehyde 3-phosphate; Methanol; 5,10-Methylenetetrahydrofolate; (S)-Malate; Hydroxypyruvate; Glycerone; 3-Phospho-D-glycerate; D-Ribulose 5-phosphate; Methylamine; Acetyl phosphate; D-Xylulose 5-phosphate; CO; D-Glycerate; 2-Oxoadipate; D-Fructose 1,6-bisphosphate; Tyramine; Dimethylamine; Trimethylamine; Sulfoacetaldehyde; 2-Phospho-D-glycerate; Methanofuran; Coenzyme F420; Formylmethanofuran; O-Phospho-L-serine; S-Formylglutathione; N-Methyl-L-glutamate; Reduced coenzyme F420; Trimethylamine N-oxide; 5,6,7,8-Tetrahydromethanopterin; 5-Formyl-5,6,7,8-tetrahydromethanopterin; Methane; 3-Phosphonooxypyruvate; Coenzyme M; 2-(Methylthio)ethanesulfonate; 5,10-Methenyltetrahydromethanopterin; L-Malyl-CoA; 5,10-Methylenetetrahydromethanopterin; 5-Methyl-5,6,7,8-tetrahydromethanopterin; Coenzyme B; 5-Amino-6-(1-D-ribitylamino)uracil; Coenzyme M 7-mercaptoheptanoylthreonine-phosphate heterodisulfide; 3-Sulfopyruvate; D-arabino-Hex-3-ulose 6-phosphate; (2R)-O-Phospho-3-sulfolactate; (2R)-3-Sulfolactate; S-(Hydroxymethyl)glutathione; (R)-(Homo)2-citrate; 2-Oxopimelate; 2-Oxosuberate; 7-Oxoheptanoic acid; 7-Mercaptoheptanoic acid; 7-Mercaptoheptanoylthreonine; (-)-threo-Iso(homo)2-citrate; (R)-(Homo)3-citrate; (-)-threo-Iso(homo)3-citrate; 5-Methyl-H4SPT; Tetrahydrosarcinapterin; Coenzyme F420-3; Coenzyme F420-1; Coenzyme F420-0; 7,8-Didemethyl-8-hydroxy-5-deazariboflavin; (2S)-Lactyl-2-diphospho-5'-guanosine; (2S)-2-Phospholactate; cis-(Homo)2-aconitate; cis-(Homo)3-aconitate; gamma-Glutamyltyramine; (5-Formylfuran-3-yl)methyl phosphate; [5-(Aminomethyl)furan-3-yl]methyl phosphate; [5-(Aminomethyl)furan-3-yl]methyl diphosphate; (4-{4-[2-(gamma-L-Glutamylamino)ethyl]phenoxymethyl}furan-2-yl)methanamine; 5-Amino-5-(4-hydroxybenzyl)-6-(D-ribitylimino)-5,6-dihydrouracil; Dehydro coenzyme F420-0; Enolpyruvoyl-2-diphospho-5'-guanosine

[Modules complete in this genome]
* Serine biosynthesis, glycerate-3P => serine (M00020)

[Related pathways]
* Glycolysis / Gluconeogenesis; Pentose phosphate pathway; Glycine, serine and threonine metabolism; Lysine biosynthesis; Glyoxylate and dicarboxylate metabolism; Other carbon fixation pathways; Riboflavin metabolism; Folate biosynthesis; Nitrogen metabolism; Sulfur metabolism

[References]
* Graham DE et al. Identification of coenzyme M biosynthetic phosphosulfolactate synthase: a new family of sulfonate-biosynthesizing enzymes. J Biol Chem 277:13421-9 (2002) doi:10.1074/jbc.M201011200
* Deppenmeier U. The membrane-bound electron transport system of Methanosarcina species. J Bioenerg Biomembr 36:55-64 (2004) doi:10.1023/B:JOBB.0000019598.64642.97
* Hallam SJ et al. Reverse methanogenesis: testing the hypothesis with environmental genomics. Science 305:1457-62 (2004) doi:10.1126/science.1100025
* Welander PV and Metcalf WW. Loss of the mtr operon in Methanosarcina blocks growth on methanol, but not methanogenesis, and reveals an unknown methanogenic pathway. Proc Natl Acad Sci U S A 102:10664-9 (2005) doi:10.1073/pnas.0502623102
* Yurimoto H et al. Assimilation, dissimilation, and detoxification of formaldehyde, a central metabolic intermediate of methylotrophic metabolism. Chem Rec 5:367-75 (2005) doi:10.1002/tcr.20056
* Fricke WF et al. The genome sequence of Methanosphaera stadtmanae reveals why this human intestinal archaeon is restricted to methanol and H2 for methane formation and ATP synthesis. J Bacteriol 188:642-58 (2006) doi:10.1128/JB.188.2.642-658.2006
* Kato N et al. The physiological role of the ribulose monophosphate pathway in bacteria and archaea. Biosci Biotechnol Biochem 70:10-21 (2006) doi:10.1271/bbb.70.10
* Thauer RK et al. Methanogenic archaea: ecologically relevant differences in energy conservation. Nat Rev Microbiol 6:579-91 (2008) doi:10.1038/nrmicro1931
* Liffourrena AS et al. Pseudomonas putida A ATCC 12633 oxidizes trimethylamine aerobically via two different pathways. Arch Microbiol 192:471-6 (2010) doi:10.1007/s00203-010-0577-5
